avenacin biosynthesis, initial reactions

Organism: Triticum urartu
Source: WheataCyc enzyme list, placed on PMN pathways by enzyme name (computationally predicted pathway/genome database)

Identifier: PWY-6115
Pathway class: Triterpenoid Biosynthesis
Linked pathways: cycloartenol -> phytosterol biosynthesis (plants); (3S)-2,3-epoxy-2,3-dihydrosqualene -> epoxysqualene biosynthesis
Evidence in the reference record: computational

Summary (from the reference record of this pathway):
avenacin is a antifungal saponins in which the aglycones are β-amyrin-derived pentacyclic triterpenoids esterified with either N-methylanthranilic acid or benzoic acid, and the sugar unit is a branched trisaccharide. They are found exclusively in Avena oat roots and have been implicated in the resistance of Avena seedlings to the fungal soil pathogen Gaeumannomyces graminis var. tritici, the causal agent of `take-all' disease of wheat and barley. The pentacyclic triterpenoid part of the avenacins, in common with the tetracyclic triterpenoid ring system of the phytosterols and their conjugates, is formed from mevalonic acid by way of isopentenyl diphosphate, farnesyl diphosphate and 2,3-oxidosqualene. The avenacin and phytosterol pathways then diverge with the cyclization of (3S)-2,3-epoxy-2,3-dihydrosqualene to form the β-amyrin needed for avenacin biosynthesis and the cycloartenol needed for phytosterol biosynthesis. The formation of avenacin from β-amyrin requires: (i) extensive oxyfunctionalization of the pentacyclic triterpenoid nucleus of b- amyrin, (ii) esterification of the partly or fully functionalized β-amyrin nucleus with either N-methylanthranilic acid, avenacin A-1 and B-1 or benzoic acid avenacin A-2 and B-2 [PMID 10872206].

Steps:
1. (3S)-2,3-epoxy-2,3-dihydrosqualene => β-amyrin (EC 5.4.99.39; RXN-7570)
   no enzyme is linked to this step in the database
2. (3S)-2,3-epoxy-2,3-dihydrosqualene => cycloartenol (EC 5.4.99.8; CYCLOARTENOL-SYNTHASE-RXN)
   enzyme: cycloartenol synthase, encoded by TuG1812G0600001127.01, TuG1812G0600001132.01, TuG1812G0500000079.01, TuG1812G0200004346.01

Genes (4): TuG1812G0600001127.01, TuG1812G0600001132.01, TuG1812G0500000079.01, TuG1812G0200004346.01
